External stimuli response > temperature > heat response > organellar chaperone (Clp-p/Clp-m)
Triticum turgidum, MapMan bin assignment (PLAZA 5.0)

Identifier: 26.4.2.4
Parent bin: External stimuli response > temperature > heat response

Genes assigned to this bin (4):
TRITD6Av1G052510, TRITD4Bv1G203570, TRITD5Av1G254880, TRITD6Bv1G064280
